Organism: Pandoraea oxalativorans. Proteins placed by automatic annotation (unreviewed entries).

Sub-pathway: 2-hydroxy-3-oxobutyl phosphate from D-ribulose 5-phosphate
Step 1 of 1: 3,4-dihydroxy-2-butanone-4-phosphate synthase (EC 4.1.99.12). Genes: ribB (MB84_21610, A0A0E3YFV5)
  D-ribulose 5-phosphate = (2S)-2-hydroxy-3-oxobutyl phosphate + formate + H(+) [RHEA:18457]

Sub-pathway: 5-amino-6-(D-ribitylamino)uracil from GTP
Step 1 of 4: GTP cyclohydrolase II (EC 3.5.4.25). Genes: ribA (MB84_12430, A0A0E3YB72)
  GTP + 4 H2O = 2,5-diamino-6-hydroxy-4-(5-phosphoribosylamino)-pyrimidine + formate + 2 phosphate + 3 H(+) [RHEA:23704]
Step 2 of 4: diaminohydroxyphosphoribosylaminopyrimidine deaminase (EC 3.5.4.26); 5-amino-6-(5-phosphoribosylamino)uracil reductase (EC 1.1.1.193). Genes: MB84_10230 (A0A0E3YDB3)
  2,5-diamino-6-hydroxy-4-(5-phosphoribosylamino)-pyrimidine + H2O + H(+) = 5-amino-6-(5-phospho-D-ribosylamino)uracil + NH4(+) [RHEA:21868]
  5-amino-6-(5-phospho-D-ribitylamino)uracil + NADP(+) = 5-amino-6-(5-phospho-D-ribosylamino)uracil + NADPH + H(+) [RHEA:17845]

Sub-pathway: riboflavin from 2-hydroxy-3-oxobutyl phosphate and 5-amino-6-(D-ribitylamino)uracil
Step 1 of 2: 6,7-dimethyl-8-ribityllumazine synthase (EC 2.5.1.78). Genes: ribH (MB84_11480, A0A0E3YBB6)
  (2S)-2-hydroxy-3-oxobutyl phosphate + 5-amino-6-(D-ribitylamino)uracil = 6,7-dimethyl-8-(1-D-ribityl)lumazine + phosphate + 2 H2O + H(+) [RHEA:26152]

Pathway: riboflavin biosynthesis (cofactor biosynthesis) in Pandoraea oxalativorans.
